glycine cleavage

Organism: Zea mays Oh7B
Source: MaizeGDB_E2P2_Oh7B E2P2 pathway table (computationally predicted pathway/genome database)

Steps:
1. glycine + a [glycine-cleavage complex H protein] N6-[(R)-lipoyl]-L-lysine + H+ <=> a [glycine-cleavage complex H protein] N6-aminomethyldihydrolipoyl-L-lysine + CO2 (EC 1.4.4.2; GCVP-RXN)
   enzyme: glycine dehydrogenase (aminomethyl-transferring), encoded by Zm00038ab382390
   follows step 3
2. a [glycine-cleavage complex H protein] N6-aminomethyldihydrolipoyl-L-lysine + a tetrahydrofolate <=> a [glycine-cleavage complex H protein] N6-dihydrolipoyl-L-lysine + a 5,10-methylenetetrahydrofolate + ammonium (EC 2.1.2.10; GCVT-RXN)
   enzyme: aminomethyltransferase, encoded by Zm00038ab071750
3. a [glycine-cleavage complex H protein] N6-dihydrolipoyl-L-lysine + NAD+ <=> a [glycine-cleavage complex H protein] N6-[(R)-lipoyl]-L-lysine + NADH + H+ (EC 1.8.1.4; RXN-8629)
   enzyme: dihydrolipoyl dehydrogenase, encoded by Zm00038ab133790, Zm00038ab288850, Zm00038ab348540, Zm00038ab348870, Zm00038ab353670

Genes (7): Zm00038ab382390, Zm00038ab071750, Zm00038ab133790, Zm00038ab288850, Zm00038ab348540, Zm00038ab348870, Zm00038ab353670

Identifier: GLYCLEAV-PWY
Synonyms: glycine cleavage system; glycine decarboxylase complex; gcv system; glycine cleavage complex
Pathway class: Glycine Degradation
Evidence in the reference record: experimental

Summary (from the reference record of this pathway):
General Background 2-oxo acid dehydrogenase complexes convert 2-oxo acids to the corresponding acyl-CoA derivatives and produce NADH and CO2 in an irreversible reaction. Five members of this family are known at present, including the pyruvate dehydrogenase complex (PDHC), the 2-oxoglutarate dehydrogenase complex (OGDHC), the branched-chain α-keto acid dehydrogenase complex (BCDHC), the glycine cleavage complex (GDHC - this pathway), and the acetoin dehydrogenase complex (ADHC). They all function at strategic points in (usually aerobic) catabolic pathways and are subject to stringent control [PMID 9655933]. With the exception of GDHC, the 2-oxo acid dehydrogenase complexes share a common structure. They consist of three main components, namely a 2-oxo acid dehydrogenase (E1), a dihydrolipoamide acyltransferase (E2), and dihydrolipoamide dehydrogenase (E3). In Gram-positive bacteria and mitochondria, the E1 component is a heterodimer composed of two subunits, while in Gram-negative bacteria it is made of a single type of subunit. In all cases described so far, many copies of each subunit assemble to form the full complex. For example, the Escherichia coli K-12 pyruvate dehydrogenase comprises 24, 24, and 12 units of the E1, E2, and E3 components, respectively. The core of the complex is made of either 24 (Gram-negative bacteria) or 60 (mitochondria) E2 units, which contain the lipoyl active site in the form of lipoyllysine, as well as binding sites for the other two subunits. E1, which contains a thiamine diphosphate cofactor, catalyzes the binding of the 2-oxo acid to the lipoyl group of E2, which then transfers an acyl group (the nature of the acyl group depends on the particular enzyme) to coenzyme A, forming an acyl-CoA. During this transfer, the lipoyl group is reduced to dihydrolipoyl. E3 then transfers the protons to NAD, forming NADH and restoring the dihydrolipoyllysine group back to lipoyllysine. Cryoelectron microscopy of PDHC from Geobacillus stearothermophilus [PMID 12411477] and ox kidney [PMID 11752427] has revealed that the E2 inner core is surrounded by an outer shell of E1 and E3 components, with the lipoyl domains confined to the annular space between them where they must make successive journeys between the three types of active sites (E1-E3), which are physically far apart [PMID 12795594]. About This Pathway In eukaryotes the mitochondrial glycine cleavage complex (glycine decarboxylase complex) is a loosely-associated multienzyme complex that catalyzes the oxidative cleavage of glycine to carbon dioxide, ammonia, and a methylene group, in a multistep reaction (in [PMID 15791207]). The methylene group, carried by 5,10-methylenetetrahydropteroyl mono-L-glutamate, enters cellular one-carbon metabolism. In mammals, it is the primary pathway for glycine catabolism [PMID 6402507]. The glycine cleavage complex is composed of four different proteins: the P-protein (EC 1.4.4.2, glycine dehydrogenase (aminomethyl-transferring)); the T-protein (EC 2.1.2.10, aminomethyltransferase); the L-protein (EC 1.8.1.4, dihydrolipoyl dehydrogenase); and the H-protein (lipoyl-carrier protein, a non-enzyme that contains a lipoyl group that interacts successively with the three other components of the complex during the enzymatic reactions. The L-protein (also known as the E3 component) also participates in the pyruvate decarboxylation to acetyl CoA, the 2-oxoglutarate decarboxylation to succinyl-CoA, and the 2-oxoisovalerate decarboxylation to isobutanoyl-CoA multienzyme systems. In plants, this complex is known as the glycine decarboxylase complex and functions in photorespiration. Its components from the mitochondria of Pisum sativum (pea) leaf have been extensively studied [PMID 3080433] and reviewed in [PMID 11286922]. In vertebrates, the components of the glycine cleavage complex from Gallus gallus (chicken) have been well studied [PMID 1993704, 1526969, 1993703]. The glycine cleavage complex is also present in bacteria as shown here for the Escherichia coli glycine cleavage system [PMID 11495998]. In addition, components of the glycine cleavage complex have been characterized in archaea including the T-protein from Pyrococcus horikoshii [PMID 15272174] and the L-protein from halophilic archaebacteria [PMID 6426463, 8655478] (although the role of the L-protein in glycine metabolism in halophiles is unclear [PMID 8655478]). In yeast, studies have been done on the regulation of genes encoding components of the glycine cleavage complex [PMID 12702322]. In humans, non-ketotic hyperglycinemia results from deficiency-causing mutations in the genes encoding P-protein, or T-protein. This autosomal recessively inherited disorder results in accumulation of large amounts of glycine in body fluids such as plasma and cerebrospinal fluid, causing severe neurological symptoms [PMID 16450403] and in [PMID 16051266]. Mutations in gene DLD that encodes L-protein can result in lipoamide dehydrogenase deficiency, a disease with multiple physiological symptoms and significant morbidity [PMID 9934985]. Crystal structures of the components of the glycine cleavage complex have been determined from plant, animal, and bacterial sources. References include: P-protein [PMID 15791207], T-protein [PMID 15272174, 16051266], L-protein [PMID 10806386], and H-protein [PMID 10806386]. The reactions of the glycine cleavage complex are reversible, and also provide a route for glycine biosynthesis (see MetaCyc pathway glycine biosynthesis II).
